Organism: Durio zibethinus
Source: MapMan bin assignment (PLAZA 5.0)

Genes assigned to this bin (2):
- Duzib248G0403
- Duzib251G0563

MapMan bin: Photosynthesis > photophosphorylation > photosystem I > LHC-I complex > component LHCa2
Identifier: 1.1.4.1.2
Parent bin: Photosynthesis > photophosphorylation > photosystem I > LHC-I complex
